One subsystem of EMBL GEMs Verrucosispora sediminis CGMCC 4 3550, a genome-scale metabolic model of Verrucosispora sediminis CGMCC 4 3550: 9 reactions and 13 genes.
The model file names no subsystems; reactions are grouped by the subsystem or pathway that their identifiers have in BiGG, VMH, KEGG or MetaCyc, so a group may be only a fragment of its pathway.

1. Oxoglutarate dehydrogenase (dihydrolipoamide S-succinyltransferase), EC 2.3.1.61
   CoA + S Succinyldihydrolipoamide -> Succinyl-CoA + Dihydrolipoamide  (cytosol)
   Genes: WP_093401241.1 or WP_093408964.1

2. Succinyl-CoA synthetase (ADP-forming), EC 6.2.1.5
   ATP + CoA + Succinate <-> ADP + Phosphate + Succinyl-CoA  (cytosol)
   Genes: WP_093404988.1 and WP_093404991.1

3. Fumarate reductase, EC 1.3.99.1
   2-Demethylmenaquinol 8 + Fumarate -> 2-Demethylmenaquinone 8 + Succinate  (cytosol)

4. Fumarase, EC 4.2.1.2
   Fumarate + H2O <-> L-Malate  (cytosol)
   Genes: WP_093403295.1 or WP_093403678.1

5. Malate dehydrogenase, EC 1.1.1.37
   L-Malate + NAD+ <-> H+ + NADH + Oxaloacetate  (cytosol)
   Genes: WP_093405022.1

6. Citrate synthase, EC 2.3.3.3
   Acetyl-CoA + H2O + Oxaloacetate -> Citrate + CoA + H+  (cytosol)
   Genes: WP_093402738.1 or WP_093404137.1 or WP_093405776.1

7. Aconitase, EC 4.2.1.3
   Citrate <-> Isocitrate  (cytosol)
   Genes: WP_093401417.1

8. Isocitrate dehydrogenase (NADP), EC 1.1.1.42
   Isocitrate + NADP+ <-> 2-Oxoglutarate + CO2 + NADPH  (cytosol)
   Genes: WP_093405024.1

9. 2 oxoglutarate decarboxylase, EC 4.1.1.71
   2-Oxoglutarate + H+ -> CO2 + Succinic semialdehyde  (cytosol)
   Genes: WP_093405269.1

Subsystem: Citric Acid Cycle